Organism: Methanolobus vulcani. Proteins placed by automatic annotation (unreviewed entries).

Other members. Genes: SAMN04488589_0045 (A0A7Z7AU39), SAMN04488589_1247 (A0A7Z7AW44), SAMN04488589_1246 (A0A7Z7AX03), hdrC (FKV42_07685, A0A7Z8KNJ0), hdrB (FKV42_07680, A0A7Z8KP33), FKV42_03425 (A0A7Z8KR83), FKV42_03395 (A0A7Z8KSB7), hdrB (FKV42_03390, A0A7Z8P368)

Pathway: coenzyme M-coenzyme B heterodisulfide reduction (cofactor metabolism) in Methanolobus vulcani.
